Protoporphyrin-IX biosynthesis in Viridibacillus arvi

Class: Porphyrin-containing compound metabolism. Proteins placed by automatic annotation (unreviewed entries).

Sub-pathway: 5-aminolevulinate from L-glutamyl-tRNA(Glu)
Step 1 of 2: glutamyl-tRNA reductase (EC 1.2.1.70). Genes: hemA (AMD00_08065, A0A0M0LN58)
  (S)-4-amino-5-oxopentanoate + tRNA(Glu) + NADP(+) = L-glutamyl-tRNA(Glu) + NADPH + H(+) [RHEA:12344]
Step 2 of 2: glutamate-1-semialdehyde 2,1-aminomutase (EC 5.4.3.8). Genes: hemL (AMD00_08040, A0A0M0LN53)
  (S)-4-amino-5-oxopentanoate = 5-aminolevulinate [RHEA:14265]

Sub-pathway: coproporphyrinogen-III from 5-aminolevulinate
Step 1 of 4: porphobilinogen synthase (EC 4.2.1.24). Genes: AMD00_08045 (A0A0M0LNP7)
  2 5-aminolevulinate = porphobilinogen + 2 H2O + H(+) [RHEA:24064]
Step 3 of 4: uroporphyrinogen-III synthase (EC 4.2.1.75). Genes: AMD00_08050 (A0A0M0LMR6)
  hydroxymethylbilane = uroporphyrinogen III + H2O [RHEA:18965]
Step 4 of 4: uroporphyrinogen decarboxylase (EC 4.1.1.37). Genes: hemE (AMD00_19735, A0A0M0LAG6)
  uroporphyrinogen III + 4 H(+) = coproporphyrinogen III + 4 CO2 [RHEA:19865]
